Oxidative phosphorylation - Tunturiibacter empetritectus
KEGG pathway temp00190
Organism: Tunturiibacter empetritectus (Prokaryotes > Bacteria > Acidobacteriota > Tunturiibacter)
Derived from the reference map by orthology, which does not show that the pathway is active here.
Only part of this genome's gene assignments is listed here.
Class: Metabolism > Energy metabolism

## Reactions
* Succinate + Quinone => Fumarate + Hydroquinone. Quinone + Succinate <=> Hydroquinone + Fumarate (R02164, EC 1.3.5.1). Catalysed by succinate dehydrogenase flavoprotein subunit: sdhA (RBB75_15150); succinate dehydrogenase iron-sulfur subunit: sdhB (RBB75_15140).
* Ubiquinone + NADH + H+ => Ubiquinol + NAD+. Ubiquinone + NADH + H+ + 4 H+ <=> Ubiquinol + NAD+ + 4 H+ (R11945, EC 7.1.1.2). Catalysed by NADH-quinone oxidoreductase subunit D: nuoD (RBB75_15615); NADH-quinone oxidoreductase subunit E: RBB75_15605; NADH-quinone oxidoreductase subunit F: nuoF (RBB75_15600); NADH-quinone oxidoreductase subunit H: nuoH (RBB75_15585); NADH-quinone oxidoreductase subunit I: nuoI (RBB75_19445); NADH-quinone oxidoreductase subunit K: nuoK (RBB75_15575); NADH-quinone oxidoreductase subunit L: nuoL (RBB75_15570); NADH-quinone oxidoreductase subunit M: RBB75_15565; NADH-quinone oxidoreductase subunit N: RBB75_15560.

## Other genes on the map
* RBB75_02405: cytochrome b N-terminal domain-containing protein [K00412]
* ppk1 (RBB75_01325): polyphosphate kinase [K00937; EC 2.7.4.1]
* atpB (RBB75_15550): F-type H+-transporting ATPase subunit a [K02108]
* atpA (RBB75_02130): F-type H+/Na+-transporting ATPase subunit alpha [K02111; EC 7.1.2.2, 7.2.2.1]
* atpD (RBB75_02120): F-type H+/Na+-transporting ATPase subunit beta [K02112; EC 7.1.2.2, 7.2.2.1]
* atpH (RBB75_02135): F-type H+-transporting ATPase subunit delta [K02113]
* atpC (RBB75_02115): F-type H+-transporting ATPase subunit epsilon [K02114]
* cyoE (RBB75_15525): heme o synthase [K02257; EC 2.5.1.141]
* ctaD (RBB75_02380): cytochrome c oxidase subunit I [K02274; EC 7.1.1.9]
* RBB75_18090: cbb3-type cytochrome c oxidase subunit I [K02274; EC 7.1.1.9]

## Modules complete in this genome
* NADH:quinone oxidoreductase, prokaryotes (M00144)
* Cytochrome c oxidase, prokaryotes (M00155)
* F-type ATPase, prokaryotes and chloroplasts (M00157)
